L-asparagine biosynthesis in Mycetomoellerius zeteki

Class: Amino-acid biosynthesis. Proteins placed by automatic annotation (unreviewed entries).

Sub-pathway: L-asparagine from L-aspartate (L-Gln route)
Step 1 of 1: asparagine synthase (glutamine-hydrolyzing) (EC 6.3.5.4). Genes: ALC60_04426 (A0A151X8W9)
  L-aspartate + L-glutamine + ATP + H2O = L-asparagine + L-glutamate + AMP + diphosphate + H(+) [RHEA:12228]
